A KEGG organism pathway
Organism: Leuconostoc gasicomitatum (Prokaryotes > Bacteria > Bacilli > Leuconostoc)
The steps and any description are KEGG's general ones. This genome's genes are matched to them by orthology.

## Genes
- ppiB2 (LEGAS_1230): Peptidyl-prolyl cis-trans isomerase, secreted [K03767; EC 5.2.1.8]

This pathway is Viral life cycle - HIV-1 - Leuconostoc gasicomitatum.
KEGG pathway lgs03250
Class: Genetic Information Processing > Information processing in viruses
